Brassinosteroid biosynthesis II

Organism: Nymphaea colorata
Source: Plant Reactome R-NCO-1119456; GO: brassinosteroid biosynthetic process (GO:0016132)

Inferred computationally, by protein orthology, from the curated rice pathway; names of forms and residue numbers follow that pathway's proteins.

Part of: Hormone signaling, transport, and metabolism

Steps:

Step 1. (22alpha)-hydroxy-campest-4-en-3-one+NADPH->(22alpha)-hydroxy-5alpha-campestan-3-one+NADP+
Reaction: (22alpha)-hydroxy-campest-4-en-3-one + NADPH + H+ → (22alpha)-hydroxy-5alpha-campestan-3-one + NADP+
Location: cytosol
Catalysed by: 3-oxo-5-alpha-steroid 4-dehydrogenase, 3-oxo-5-alpha-steroid 4-dehydrogenase activity (EC 1.3.99.5)
Where:
  (22alpha)-hydroxy-campest-4-en-3-one = (22S)-22-hydroxycampest-4-en-3-one
  (22alpha)-hydroxy-5alpha-campestan-3-one = (5alpha,22S,24R)-22-hydroxyergostan-3-one
  3-oxo-5-alpha-steroid 4-dehydrogenase = any of NC6G0257520, NC9G0168300, NC2G0055870

Participating genes (3): NC2G0055870, NC6G0257520, NC9G0168300